AGORA2 Citrobacter amalonaticus YG6: Phenylalanine metabolism
Organism: Citrobacter amalonaticus YG6
11 reactions and 15 genes.

- D-Erythrose 4-phosphate + H2O + Phosphoenolpyruvate => 2-Dehydro-3-deoxy-D-arabino-heptonate 7-phosphate + phosphate in the cytosol. 3-deoxy-D-arabino-heptulosonate 7-phosphate synthetase (EC 4.1.2.15), encoded by unknown gene and (Citrobacter_amalonaticus_YG6__.RAST.CDS.2148 or Citrobacter_amalonaticus_YG6__.RAST.CDS.2721 or Citrobacter_amalonaticus_YG6__.RAST.CDS.3046) and unknown gene.
- 2-Dehydro-3-deoxy-D-arabino-heptonate 7-phosphate => 3-Dehydroquinate + phosphate in the cytosol. 3-dehydroquinate synthase (EC 4.2.3.4), encoded by Citrobacter_amalonaticus_YG6__.RAST.CDS.3717.
- 3-Dehydroquinate => 3-Dehydroshikimate + H2O in the cytosol. 3-dehydroquinate dehydratase, irreversible (EC 4.2.1.10), encoded by Citrobacter_amalonaticus_YG6__.RAST.CDS.2733.
- 3-Dehydroshikimate + H+ + NADPH <=> NADP+ + Shikimate in the cytosol. shikimate dehydrogenase (EC 1.1.1.25), encoded by Citrobacter_amalonaticus_YG6__.RAST.CDS.1681 or Citrobacter_amalonaticus_YG6__.RAST.CDS.2734 or Citrobacter_amalonaticus_YG6__.RAST.CDS.4823.
- ATP + Shikimate => ADP + H+ + Shikimate 5-phosphate in the cytosol. shikimate kinase (EC 2.7.1.71), encoded by Citrobacter_amalonaticus_YG6__.RAST.CDS.3718 or Citrobacter_amalonaticus_YG6__.RAST.CDS.1775.
- Phosphoenolpyruvate + Shikimate 5-phosphate <=> 5-O-(1-Carboxyvinyl)-3-phosphoshikimate + phosphate in the cytosol. 3-phosphoshikimate 1-carboxyvinyltransferase (EC 2.5.1.19), encoded by Citrobacter_amalonaticus_YG6__.RAST.CDS.2311.
- 5-O-(1-Carboxyvinyl)-3-phosphoshikimate => chorismate + phosphate in the cytosol. chorismate synthase (EC 4.2.3.5), encoded by Citrobacter_amalonaticus_YG6__.RAST.CDS.4235.
- chorismate => Prephenate in the cytosol. chorismate mutase (EC 5.4.99.5), no gene assigned.
- L-Arogenate + Oxaloacetate <=> L-aspartate + Prephenate in the cytosol. L-arogenate:2-oxoglutarate aminotransferase (EC 2.6.1.57), encoded by Citrobacter_amalonaticus_YG6__.RAST.CDS.4771.
- H+ + Prephenate => CO2 + H2O + keto-phenylpyruvate in the cytosol. prephenate dehydratase (EC 4.2.1.51), encoded by Citrobacter_amalonaticus_YG6__.RAST.CDS.3048.
- 2-Oxoglutarate + L-phenylalanine <=> L-glutamate + keto-phenylpyruvate in the cytosol. Phenylalanine Transaminase (EC 2.6.1.1, 2.6.1.42, 2.6.1.5, 2.6.1.57, 2.6.1.58, 2.6.1.9), encoded by Citrobacter_amalonaticus_YG6__.RAST.CDS.4771 or (unknown gene and Citrobacter_amalonaticus_YG6__.RAST.CDS.4541).